Type X secretion system in Pseudoprevotella muciniphila E39

Genome GCF_003265305.2 (Bacteroidota); 1 of 6 orthologous groups present.

- ChiX, Type X secretion system peptidoglycan hydrolase component ChiX (COG6078): C7Y71_RS00395 (WP_193215928.1, 493 aa), C7Y71_RS03405 (WP_193215955.1, 283 aa), C7Y71_RS07925 (WP_226943419.1, 266 aa)
Not found in this genome: ChiW (COG6077), ChiY (COG6079), ChiZ (COG6080), LydA (COG6081), ZliS (COG3926)
